L-isoleucine biosynthesis in Aquabacterium soli

Class: Amino-acid biosynthesis. Proteins placed by automatic annotation (unreviewed entries).

Sub-pathway: 2-oxobutanoate from L-threonine
Step 1 of 1: threonine ammonia-lyase (EC 4.3.1.19). Genes: ilvA (EIP75_00965, A0A3R8U7F5)
  L-threonine = 2-oxobutanoate + NH4(+) [RHEA:22108]

Sub-pathway: L-isoleucine from 2-oxobutanoate
Step 1 of 4: acetolactate synthase (EC 2.2.1.6). Genes: EIP75_17210 (A0A3R8YLD4), ilvN (EIP75_17215, A0A426V864)
  2 pyruvate + H(+) = (2S)-2-acetolactate + CO2 [RHEA:25249]
Step 2 of 4: ketol-acid reductoisomerase (NADP(+)) (EC 1.1.1.86); ketol-acid reductoisomerase [NAD(P)(+)] (EC 1.1.1.383). Genes: ilvC (EIP75_17220, A0A426V846)
  (2R)-2,3-dihydroxy-3-methylbutanoate + NADP(+) = (2S)-2-acetolactate + NADPH + H(+) [RHEA:22068]
  (2R,3R)-2,3-dihydroxy-3-methylpentanoate + NADP(+) = (S)-2-ethyl-2-hydroxy-3-oxobutanoate + NADPH + H(+) [RHEA:13493]
Step 3 of 4: dihydroxy-acid dehydratase (EC 4.2.1.9). Genes: ilvD (EIP75_03320, A0A3R8TEN3)
  (2R)-2,3-dihydroxy-3-methylbutanoate = 3-methyl-2-oxobutanoate + H2O [RHEA:24809]
  (2R,3R)-2,3-dihydroxy-3-methylpentanoate = (S)-3-methyl-2-oxopentanoate + H2O [RHEA:27694]
Step 3 of 4: dihydroxy-acid dehydratase (EC 4.2.1.9). Genes: ilvD (EIP75_03305, A0A426VGM9)
  (2R,3R)-2,3-dihydroxy-3-methylpentanoate = (S)-3-methyl-2-oxopentanoate + H2O [RHEA:27694]
  (2R)-2,3-dihydroxy-3-methylbutanoate = 3-methyl-2-oxobutanoate + H2O [RHEA:24809]
Step 4 of 4: branched-chain-amino-acid transaminase (EC 2.6.1.42). Genes: ilvE (EIP75_02040, A0A3R8TWL5)
  L-leucine + 2-oxoglutarate = 4-methyl-2-oxopentanoate + L-glutamate [RHEA:18321]
  L-valine + 2-oxoglutarate = 3-methyl-2-oxobutanoate + L-glutamate [RHEA:24813]
  L-isoleucine + 2-oxoglutarate = (S)-3-methyl-2-oxopentanoate + L-glutamate [RHEA:24801]
